A KEGG organism pathway
Organism: Ureaplasma parvum serovar 3 ATCC 700970 (Prokaryotes > Bacteria > Mycoplasmatota > Ureaplasma)
Genes are placed on KEGG's reference pathway by orthology. The organism may not use every step.

Reaction sequence 1 (genes listed for only part of it):
1) Tetrahydrofolate <=> 5,10-Methylenetetrahydrofolate. Reaction R00945. No gene is listed for this step.
2) 5,10-Methylenetetrahydrofolate <=> 5,10-Methenyltetrahydrofolate. 5,10-Methylenetetrahydrofolate + NADP+ <=> 5,10-Methenyltetrahydrofolate + NADPH (R01220, EC 1.5.1.5). Catalysed by methylenetetrahydrofolate dehydrogenase (NADP+) / methenyltetrahydrofolate cyclohydrolase: folD (UU337).
3) 5,10-Methenyltetrahydrofolate <=> 10-Formyltetrahydrofolate. 5,10-Methenyltetrahydrofolate + H2O <=> 10-Formyltetrahydrofolate + H+ (R01655, EC 3.5.4.9). Catalysed by methylenetetrahydrofolate dehydrogenase (NADP+) / methenyltetrahydrofolate cyclohydrolase: folD.
4) 10-Formyltetrahydrofolate <=> Tetrahydrofolate. Tetrahydrofolate + Formate + ATP <=> ADP + Orthophosphate + 10-Formyltetrahydrofolate (R00943, EC 6.3.4.3). Catalysed by formate--tetrahydrofolate ligase: fthS (UU221).

Further reactions:
L-Methionine => S-Adenosyl-L-methionine. Orthophosphate + Diphosphate + S-Adenosyl-L-methionine <=> ATP + L-Methionine + H2O (R00177, EC 2.5.1.6). Catalysed by S-adenosylmethionine synthetase: metK (UU412).
Dihydrofolate <=> Tetrahydrofolate. Tetrahydrofolate + NAD+ <=> Dihydrofolate + NADH + H+ (R00936, EC 1.5.1.3). Catalysed by dihydrofolate reductase: folA (UU114).
Dihydrofolate <=> Tetrahydrofolate. Tetrahydrofolate + NADP+ <=> Dihydrofolate + NADPH + H+ (R00939, EC 1.5.1.3). Catalysed by dihydrofolate reductase: folA.
Folate => Tetrahydrofolate. Tetrahydrofolate + 2 NAD+ <=> Folate + 2 NADH + 2 H+ (R00937, EC 1.5.1.3). Catalysed by dihydrofolate reductase: folA.
Folate => Tetrahydrofolate. Tetrahydrofolate + 2 NADP+ <=> Folate + 2 NADPH + 2 H+ (R00940, EC 1.5.1.3). Catalysed by dihydrofolate reductase: folA.
Folate <=> Dihydrofolate. Dihydrofolate + NAD+ <=> Folate + NADH + H+ (R02235, EC 1.5.1.3). Catalysed by dihydrofolate reductase: folA.
Folate <=> Dihydrofolate. Dihydrofolate + NADP+ <=> Folate + NADPH + H+ (R02236, EC 1.5.1.3). Catalysed by dihydrofolate reductase: folA.

The pathway described above: One carbon pool by folate - Ureaplasma parvum serovar 3 ATCC 700970
KEGG pathway uur00670
Class: Metabolism > Metabolism of cofactors and vitamins
